Peptidoglycan biosynthesis in Porphyromonas cangingivalis

Class: Cell wall biogenesis. Proteins placed by automatic annotation (unreviewed entries).

Member: D-alanine--D-alanine ligase (EC 6.3.2.4). Genes: ddl (HQ35_05405, A0A0A2EVW0)
  2 D-alanine + ATP = D-alanyl-D-alanine + ADP + phosphate + H(+) [RHEA:11224]
Member: UDP-N-acetylmuramate dehydrogenase (EC 1.3.1.98). Genes: murB (HQ35_00415, A0A0A2EWH5)
  UDP-N-acetyl-alpha-D-muramate + NADP(+) = UDP-N-acetyl-3-O-(1-carboxyvinyl)-alpha-D-glucosamine + NADPH + H(+) [RHEA:12248]
Member: glutamate racemase (EC 5.1.1.3). Genes: murI (HQ35_10420, A0A0A2EK81)
  L-glutamate = D-glutamate [RHEA:12813]
Member: UDP-N-acetylmuramoyl-L-alanine--D-glutamate ligase (EC 6.3.2.9). Genes: murD (HQ35_10275, A0A0A2EPH6)
  UDP-N-acetyl-alpha-D-muramoyl-L-alanine + D-glutamate + ATP = UDP-N-acetyl-alpha-D-muramoyl-L-alanyl-D-glutamate + ADP + phosphate + H(+) [RHEA:16429]
Member: UDP-N-acetylglucosamine 1-carboxyvinyltransferase (EC 2.5.1.7). Genes: murA (HQ35_02380, A0A099WZ36)
  phosphoenolpyruvate + UDP-N-acetyl-alpha-D-glucosamine = UDP-N-acetyl-3-O-(1-carboxyvinyl)-alpha-D-glucosamine + phosphate [RHEA:18681]
Member: UDP-N-acetylmuramate--L-alanine ligase (EC 6.3.2.8). Genes: HQ35_03940 (A0A0A2ERZ7)
  UDP-N-acetyl-alpha-D-muramate + L-alanine + ATP = UDP-N-acetyl-alpha-D-muramoyl-L-alanine + ADP + phosphate + H(+) [RHEA:23372]
Member: UDP-N-acetylmuramoyl-L-alanyl-D-glutamate--2,6-diaminopimelate ligase (EC 6.3.2.13). Genes: murE (HQ35_10285, A0A0A2EHD4)
  UDP-N-acetyl-alpha-D-muramoyl-L-alanyl-D-glutamate + meso-2,6-diaminopimelate + ATP = UDP-N-acetyl-alpha-D-muramoyl-L-alanyl-gamma-D-glutamyl-meso-2,6-diaminopimelate + ADP + phosphate + H(+) [RHEA:23676]
Member: UDP-N-acetylmuramoyl-tripeptide--D-alanyl-D-alanine ligase (EC 6.3.2.10). Genes: murF (HQ35_05690, A0A0A2ERR8)
  D-alanyl-D-alanine + UDP-N-acetyl-alpha-D-muramoyl-L-alanyl-gamma-D-glutamyl-meso-2,6-diaminopimelate + ATP = UDP-N-acetyl-alpha-D-muramoyl-L-alanyl-gamma-D-glutamyl-meso-2,6-diaminopimeloyl-D-alanyl-D-alanine + ADP + phosphate + H(+) [RHEA:28374]
Member: phospho-N-acetylmuramoyl-pentapeptide-transferase (EC 2.7.8.13). Genes: mraY (HQ35_10280, A0A099WQ72)
  UDP-N-acetyl-alpha-D-muramoyl-L-alanyl-gamma-D-glutamyl-meso-2,6-diaminopimeloyl-D-alanyl-D-alanine + di-trans,octa-cis-undecaprenyl phosphate = di-trans,octa-cis-undecaprenyl diphospho-N-acetyl-alpha-D-muramoyl-L-alanyl-D-glutamyl-meso-2,6-diaminopimeloyl-D-alanyl-D-alanine + UMP [RHEA:28386]
Member: undecaprenyldiphospho-muramoylpentapeptide beta-N-acetylglucosaminyltransferase (EC 2.4.1.227). Genes: murG (HQ35_03935, A0A0A2EVF6)
  di-trans,octa-cis-undecaprenyl diphospho-N-acetyl-alpha-D-muramoyl-L-alanyl-D-glutamyl-meso-2,6-diaminopimeloyl-D-alanyl-D-alanine + UDP-N-acetyl-alpha-D-glucosamine = di-trans,octa-cis-undecaprenyl diphospho-[N-acetyl-alpha-D-glucosaminyl-(1->4)]-N-acetyl-alpha-D-muramoyl-L-alanyl-D-glutamyl-meso-2,6-diaminopimeloyl-D-alanyl-D-alanine + UDP + H(+) [RHEA:31227]
